A KEGG organism pathway
Organism: Parvimonas parva (Prokaryotes > Bacteria > other Bacillota > Parvimonas)
Derived from the reference map by orthology, which does not show that the pathway is active here.
Only part of this genome's gene assignments is listed here.

Genes
mnmA (GAI15033_04150): tRNA-uridine 2-sulfurtransferase [K00566; EC 2.8.1.13]
thiI (GAI15033_00120): tRNA uracil 4-sulfurtransferase [K03151; EC 2.8.1.4]
moaC (GAI15033_00220): cyclic pyranopterin monophosphate synthase [K03637; EC 4.6.1.17]
moaA (GAI15033_00210): GTP 3',8-cyclase [K03639; EC 4.1.99.22]
mog (GAI15033_03270): molybdopterin adenylyltransferase [K03831; EC 2.7.7.75]

Name of this pathway: Sulfur relay system - Parvimonas parva
KEGG pathway ppag04122
Class: Genetic Information Processing > Folding, sorting and degradation

Ubiquitin and ubiquitin-like proteins (Ubls) are signalling messengers that control many cellular functions, such as cell proliferation, apoptosis, and DNA repair. It is suggested that Ub-protein modification evolved from prokaryotic sulfurtransfer systems. Molybdenum cofactor (Moco) and thiamin are sulfur-containing cofactors whose biosynthesis includes a key sulfur transfer step that uses unique sulfur carrier proteins, MoaD and ThiS. Ubiquitin, MoaD, and ThiS are all structurally related proteins whose C-termini are activated through adenylation by homologous E1-like enzymes. s2T biosynthesis may share similar chemistry with Moco and thiamin synthesis. In Saccharomyces cerevisiae, Urm1 and Uba4 function as part of a ubl protein conjugation system, though they have sequence homology to bacterial sulfur-transfer enzymes and the ability to function in sulfur transfer.
